Cyanoamino acid metabolism - Aquimarina sp. BL5
KEGG pathway aqb00460
Organism: Aquimarina sp. BL5 (Prokaryotes > Bacteria > Bacteroidota > Aquimarina)
The steps and any description are KEGG's general ones. This genome's genes are matched to them by orthology.
Class: Metabolism > Metabolism of other amino acids

[Reactions]
  alpha-Aminopropiononitrile => Alanine. alpha-Aminopropiononitrile + 2 H2O <=> Alanine + Ammonia (R03542, EC 3.5.5.1). Catalysed by nitrilase: D1818_16920.
  gamma-Amino-gamma-cyanobutanoate => Glutamate. gamma-Amino-gamma-cyanobutanoate + 2 H2O <=> Glutamate + Ammonia (R01887, EC 3.5.5.1). Catalysed by nitrilase: D1818_16920.
  L-Asparagine => L-Aspartate. L-Asparagine + H2O <=> L-Aspartate + Ammonia (R00485, EC 3.5.1.1). Catalysed by L-asparaginase: D1818_11880.
  3-Cyano-L-alanine => gamma-Glutamyl-beta-cyanoalanine. 3-Cyano-L-alanine + L-Glutamate <=> gamma-Glutamyl-beta-cyanoalanine + H2O (R03970, EC 2.3.2.2). Catalysed by gamma-glutamyltranspeptidase / glutathione hydrolase: ggt (D1818_23900).
  3-Aminopropiononitrile => gamma-Glutamyl-beta-aminopropiononitrile. 3-Aminopropiononitrile + L-Glutamate <=> gamma-Glutamyl-beta-aminopropiononitrile + H2O (R03971, EC 2.3.2.2). Catalysed by gamma-glutamyltranspeptidase / glutathione hydrolase: ggt.
  Dhurrin => (S)-4-Hydroxymandelonitrile. Dhurrin + H2O <=> (S)-4-Hydroxymandelonitrile + beta-D-Glucose (R10035, EC 3.2.1.21). Catalysed by beta-glucosidase: bglX (D1818_00810), D1818_04975, D1818_15090, bglX (D1818_17130), D1818_17135, bglX (D1818_24680).
  Glycine <=> L-Serine. 5,10-Methylenetetrahydrofolate + Glycine + H2O <=> Tetrahydrofolate + L-Serine (R00945, EC 2.1.2.1). Catalysed by glycine hydroxymethyltransferase: D1818_04265.
  Prunasin => Mandelonitrile. Prunasin + H2O <=> Mandelonitrile + D-Glucose (R02558, EC 3.2.1.21). Catalysed by beta-glucosidase: bglX, D1818_04975, D1818_15090, D1818_17135.
  Amygdalin => Prunasin. Prunasin + D-Glucose <=> Amygdalin + H2O (R02985, EC 3.2.1.21). Catalysed by beta-glucosidase: bglX, D1818_04975, D1818_15090, D1818_17135.
  Lotaustralin => (2R)-2-Hydroxy-2-methylbutanenitrile. Lotaustralin + H2O <=> (2R)-2-Hydroxy-2-methylbutanenitrile + beta-D-Glucose (R10039, EC 3.2.1.21). Catalysed by beta-glucosidase: bglX, D1818_04975, D1818_15090, D1818_17135.
  Linamarin => Acetone cyanohydrin. Linamarin + H2O <=> Acetone cyanohydrin + beta-D-Glucose (R10040, EC 3.2.1.21). Catalysed by beta-glucosidase: bglX, D1818_04975, D1818_15090, D1818_17135.
